Path2Models BMID000000142524: Tetracycline biosynthesis
Organism: Erwinia pyrifoliae (strain DSM 12163 / CIP 106111 / Ep16/96)
1 reaction and 4 genes.
The model assigns no subsystems; reactions are grouped by the KEGG pathway of their KEGG reaction, so a group may be only a fragment of its pathway. Arrows are two-way because the pipeline did not curate directions.

reaction | equation | compartment | EC | gene rule | PMID
MNXR358_i: Acetyl-CoA:carbon-dioxide ligase (ADP-forming) | H(+) + malonyl-CoA(5-) + ADP + phosphate ⇌ acetyl-CoA(4-) + ATP + bicarbonate | intracellular | 6.4.1.2 | EPYR_00293 or EPYR_00294 or EPYR_00934 or EPYR_01307 | -